Pathway: Pathogenic Escherichia coli infection - Rahnella inusitata
KEGG pathway riu05130
Organism: Rahnella inusitata (Prokaryotes > Bacteria > Enterobacteria > Rahnella)
Genes are placed on KEGG's reference pathway by orthology. The organism may not use every step.
Class: Human Diseases > Infectious disease: bacterial

Enteropathogenic E. coli (EPEC) and enterohemorrhagic E. coli (EHEC) are closely related pathogenic strains of Escherichia coli. The hallmark of EPEC/EHEC infections is induction of attaching and effacing (A/E) lesions that damage intestinal epithelial cells. The capacity to form A/E lesions is encoded mainly by the locus of enterocyte effacement (LEE) pathogenicity island. Tir, Map, EspF, EspG are known LEE-encoded effector proteins secreted via the type III secretion system, which is also LEE-encoded, into the host cell. EPEC and EHEC Tir's link the extracellular bacterium to the cell cytoskeleton. Map and EspF are involved in mitochondrion membrane permeabilization. EspG interacts with tubulins and stimulates microtubule destabilization. LEE-encoded adhesin or intimin (Eae) is exported via the general secretory pathway to the periplasm, where it is inserted into the outer membrane. In addition to Tir, two potential host cell-carried intimin receptors, beta1 integrin (ITGB1) and nucleolin (NCL), have so far been identified. The distinguishing feature of EHEC is the elaboration of Shiga-like toxin (Stx). Stx cleaves ribosomal RNA, thereby disrupting protein synthesis and killing the intoxicated epithelial or endothelial cells.

## Genes
gapA (I2123_12250): glyceraldehyde-3-phosphate dehydrogenase [K00134; EC 1.2.1.12]
gap (I2123_12825): type I glyceraldehyde-3-phosphate dehydrogenase [K00134; EC 1.2.1.12]
